A KEGG organism pathway
Organism: Paenibacillus amylolyticus (Prokaryotes > Bacteria > Bacilli > Paenibacillus)
Derived from the reference map by orthology, which does not show that the pathway is active here.

Reaction sequence 1 (genes listed for only part of it):
Step 1: Ammonia => L-Glutamine. ATP + L-Glutamate + Ammonia <=> ADP + Orthophosphate + L-Glutamine (R00253, EC 6.3.1.2). Catalysed by glutamine synthetase: glnA (V6668_09265), glnA (V6668_17890).
Step 2: L-Glutamine => Carbamoyl phosphate. 2 ATP + L-Glutamine + HCO3- + H2O <=> 2 ADP + Orthophosphate + L-Glutamate + Carbamoyl phosphate (R00575, EC 6.3.5.5). Catalysed by carbamoyl-phosphate synthase large subunit: carB (V6668_20915); carbamoyl-phosphate synthase small subunit: carA (V6668_20920).
Step 3: Carbamoyl phosphate => L-Citrulline. Reaction R01398. No gene is listed for this step.
Step 4: L-Citrulline => N-(L-Arginino)succinate. ATP + L-Citrulline + L-Aspartate <=> AMP + Diphosphate + N-(L-Arginino)succinate (R01954, EC 6.3.4.5). Catalysed by argininosuccinate synthase: V6668_27200.
Step 5: N-(L-Arginino)succinate => L-Arginine. N-(L-Arginino)succinate <=> Fumarate + L-Arginine (R01086, EC 4.3.2.1). Catalysed by argininosuccinate lyase: argH (V6668_27195).
Step 6: L-Arginine => CO2 + Ammonia. Reaction R13308. No gene is listed for this step.

Further reactions:
* L-Glutamine => Ammonia. L-Glutamine + H2O <=> L-Glutamate + Ammonia (R00256, EC 3.5.1.2, 6.3.5.5). Catalysed by carbamoyl-phosphate synthase large subunit: carB; carbamoyl-phosphate synthase small subunit: carA; phosphoribosylformylglycinamidine synthase subunit PurQ / glutaminase: purQ (V6668_03850).
* Urea => Ammonia + HCO3-. Urea + 2 H2O <=> HCO3- + 2 Ammonia (R13420, EC 3.5.1.5). Catalysed by urease subunit alpha: ureC (V6668_07190).

Name of this pathway: Arginine biosynthesis - Paenibacillus amylolyticus
KEGG pathway pamy00220
Class: Metabolism > Amino acid metabolism
